Pathway: GABAergic synapse - Ochotona curzoniae (black-lipped pika)
KEGG pathway ocz04727
Organism: Ochotona curzoniae (black-lipped pika) (Eukaryotes > Animals > Mammals > Lagomorpha)
Genes are placed on KEGG's reference pathway by orthology. The organism may not use every step.
Class: Organismal Systems > Nervous system

[Interactions and regulation (reference wiring, genes placed by orthology)]
* GABRA4 group (GABRA4, GABRA2, GABRA5, GABRA1, GABRA6, GABRA3, GABRB1, GABRB3, GABRB2, GABRD, GABRE, GABRG1, GABRG3, GABRG2, GABRP, GABRQ) binds PLCL1.
* GABRA4 group binds HAP1.
* GABARAPL1/GABARAPL2/GABARAP binds GABRA4 group.
* GABRA4 group binds NSF.
* 4-Aminobutanoate activates GABBR2/GABBR1, GABRA4 group and GABRR3/GABRR1/GABRR2.
* GABBR2/GABBR1 activates GNAI1 group (GNAI1, GNAI2, GNAI3, GNAO1, GNB1, GNB2, GNB3, GNB4, GNB5, GNG2, GNG3, GNG4, GNG5, GNG7, GNG8, GNG10, GNG11, GNG12, GNG14, GNG13, GNGT1, GNGT2, 121166495 [GNAI], 121162958 [GNG5]).
* GNAI1 group inhibits ADCY1 group (ADCY1, ADCY2, ADCY3, ADCY4, ADCY5, ADCY6, ADCY7, ADCY8, ADCY9, 121167840 [ADCY9]) and CACNA1A/CACNA1B.
* ADCY1 group activates 3',5'-Cyclic AMP.
* 3',5'-Cyclic AMP activates PRKACB/PRKACA/121169193 [PKA].
* GABRA4 group binds GPHN.
* GNAI1 group activates KCNJ6.
* GNAI1 group inhibits CACNA1A group (CACNA1A, CACNA1B, CACNA1C, CACNA1D, CACNA1F, CACNA1S, 121167446 [CACNA1C]).

[Genes]
* GLS (121150736): glutaminase [K01425; EC 3.5.1.2]
* GLS2 (121158663): glutaminase [K01425; EC 3.5.1.2]
* GAD1 (121150891): glutamate decarboxylase [K01580; EC 4.1.1.15]
* GAD2 (121161619): glutamate decarboxylase [K01580; EC 4.1.1.15]
* GLUL (121159893): (RefSeq) glutamine synthetase [K01915; EC 6.3.1.2]
* PRKCA (121162506): (RefSeq) protein kinase C alpha type isoform X1 [K02677; EC 2.7.11.13]
* CACNA1A (121163255): voltage-dependent calcium channel P/Q type alpha-1A [K04344]
* PRKACB (121161067): (RefSeq) cAMP-dependent protein kinase catalytic subunit beta isoform X1 [K04345; EC 2.7.11.11]
* PRKACA (121163359): (RefSeq) cAMP-dependent protein kinase catalytic subunit alpha isoform X1 [K04345; EC 2.7.11.11]
* 121169193: cAMP-dependent protein kinase catalytic subunit alpha-like [K04345; EC 2.7.11.11]
* GNG12 (121155213): (RefSeq) guanine nucleotide-binding protein G(I)/G(S)/G(O) subunit gamma-12 [K04347]
* GNG14 (121163048): (RefSeq) putative guanine nucleotide-binding protein G(I)/G(S)/G(O) subunit gamma-14 [K04347]
* GNAO1 (121158075): (RefSeq) guanine nucleotide-binding protein G(o) subunit alpha isoform X1 [K04534]
* GNB1 (121161430): (RefSeq) guanine nucleotide-binding protein G(I)/G(S)/G(T) subunit beta-1 isoform X1 [K04536]
* GNB2 (121151479): (RefSeq) guanine nucleotide-binding protein G(I)/G(S)/G(T) subunit beta-2 isoform X1 [K04537]
* GNB4 (121171127): (RefSeq) guanine nucleotide-binding protein subunit beta-4 [K04538]
* GNB5 (121148589): (RefSeq) guanine nucleotide-binding protein subunit beta-5 [K04539]
* GNG3 (121157620): guanine nucleotide-binding protein G(I)/G(S)/G(O) subunit gamma-3 [K04540]
* GNG4 (121148008): guanine nucleotide-binding protein G(I)/G(S)/G(O) subunit gamma-4 [K04541]
* GNG5 (121161073): (RefSeq) guanine nucleotide-binding protein G(I)/G(S)/G(O) subunit gamma-5 [K04542]
* 121162958: guanine nucleotide-binding protein G(I)/G(S)/G(O) subunit gamma-5-like [K04542]
* GNG7 (121163065): (RefSeq) guanine nucleotide-binding protein G(I)/G(S)/G(O) subunit gamma-7 [K04543]
* GNG8 (121155087): guanine nucleotide-binding protein G(I)/G(S)/G(O) subunit gamma-8 [K04544]
* GNG10 (121144627): guanine nucleotide-binding protein G(I)/G(S)/G(O) subunit gamma-10 [K04545]
* GNG11 (121145733): guanine nucleotide-binding protein G(I)/G(S)/G(O) subunit gamma-11 [K04546]
* GNG13 (121151798): guanine nucleotide-binding protein G(I)/G(S)/G(O) subunit gamma-13 [K04547]
* GNGT1 (121145732): guanine nucleotide-binding protein G(T) subunit gamma-T1 [K04548]
* GNGT2 (121170312): guanine nucleotide-binding protein G(I)/G(S)/G(O) subunit gamma-T2 [K04549]
* GABBR2 (121144533): gamma-aminobutyric acid type B receptor [K04615]
* GABBR1 (121156304): gamma-aminobutyric acid type B receptor [K04615]
* GNAI1 (121150320): (RefSeq) guanine nucleotide-binding protein G(i) subunit alpha-1 [K04630]
* GNAI2 (121165719): (RefSeq) guanine nucleotide-binding protein G(i) subunit alpha-2 isoform X1 [K04630]
* 121166495: guanine nucleotide-binding protein G(i) subunit alpha-3-like [K04630]
* GNAI3 (121168818): (RefSeq) guanine nucleotide-binding protein G(i) subunit alpha-3 [K04630]
* HAP1 (121170383): (RefSeq) huntingtin-associated protein 1 [K04647]
* CACNA1B (121144561): voltage-dependent calcium channel N type alpha-1B [K04849]
* CACNA1C (121151018): voltage-dependent calcium channel L type alpha-1C [K04850]
* 121167446: voltage-dependent calcium channel L type alpha-1C [K04850]
* CACNA1D (121165781): voltage-dependent calcium channel L type alpha-1D [K04851]
* CACNA1F (121170417): voltage-dependent calcium channel L type alpha-1F [K04853]
* CACNA1S (121159818): voltage-dependent calcium channel L type alpha-1S [K04857]
* KCNJ6 (121156918): potassium inwardly-rectifying channel subfamily J member 6 [K05000]
* SLC6A1 (121165886): solute carrier family 6 (neurotransmitter transporter, GABA) member 1 [K05034]
* SLC6A11 (121165885): solute carrier family 6 (neurotransmitter transporter, GABA) member 11 [K05044]
* SLC6A12 (121151030): solute carrier family 6 (neurotransmitter transporter, betaine/GABA) member 12 [K05045]
* SLC6A13 (121151031): solute carrier family 6 (neurotransmitter transporter, GABA) member 13 [K05046]
* GABRA4 (121146462): gamma-aminobutyric acid receptor subunit alpha [K05175]
* GABRA2 (121146660): gamma-aminobutyric acid receptor subunit alpha [K05175]
* GABRA5 (121148619): gamma-aminobutyric acid receptor subunit alpha [K05175]
* GABRA1 (121153217): gamma-aminobutyric acid receptor subunit alpha [K05175]
* GABRA6 (121153228): gamma-aminobutyric acid receptor subunit alpha [K05175]
* GABRA3 (121169332): gamma-aminobutyric acid receptor subunit alpha [K05175]
* GABRB1 (121146466): gamma-aminobutyric acid receptor subunit beta [K05181]
* GABRB3 (121148633): gamma-aminobutyric acid receptor subunit beta [K05181]
* GABRB2 (121153246): gamma-aminobutyric acid receptor subunit beta [K05181]
* GABRD (121161426): gamma-aminobutyric acid receptor subunit delta [K05184]
* GABRE (121169394): gamma-aminobutyric acid receptor subunit epsilon [K05185]
* GABRG1 (121146538): gamma-aminobutyric acid receptor subunit gamma [K05186]
* GABRG3 (121149031): gamma-aminobutyric acid receptor subunit gamma [K05186]
* GABRG2 (121153186): gamma-aminobutyric acid receptor subunit gamma [K05186]
* GABRP (121153971): gamma-aminobutyric acid receptor subunit pi [K05189]
* GABRR3 (121156862): gamma-aminobutyric acid receptor subunit rho [K05190]
* GABRR1 (121158380): gamma-aminobutyric acid receptor subunit rho [K05190]
* GABRR2 (121158381): gamma-aminobutyric acid receptor subunit rho [K05190]
* GABRQ (121169423): gamma-aminobutyric acid receptor subunit theta [K05192]
* SRC (121157350): (RefSeq) proto-oncogene tyrosine-protein kinase Src isoform X1 [K05704; EC 2.7.10.2]
* NSF (121162333): (RefSeq) vesicle-fusing ATPase isoform X1 [K06027; EC 3.6.4.6]
* GNB3 (121155582): (RefSeq) guanine nucleotide-binding protein G(I)/G(S)/G(T) subunit beta-3 isoform X1 [K07825]
* GNG2 (121149343): (RefSeq) guanine nucleotide-binding protein G(I)/G(S)/G(O) subunit gamma-2 [K07826]
* ADCY1 (121145781): adenylate cyclase 1 [K08041; EC 4.6.1.1]
* ADCY2 (121154425): adenylate cyclase 2 [K08042; EC 4.6.1.1]
* ADCY3 (121164722): adenylate cyclase 3 [K08043; EC 4.6.1.1]
* ADCY4 (121148746): adenylate cyclase 4 [K08044; EC 4.6.1.1]
* ADCY5 (121171163): adenylate cyclase 5 [K08045; EC 4.6.1.1]
* ADCY6 (121155232): adenylate cyclase 6 [K08046; EC 4.6.1.1]
* ADCY7 (121158099): adenylate cyclase 7 [K08047; EC 4.6.1.1]
* ADCY8 (121155949): adenylate cyclase 8 [K08048; EC 4.6.1.1]
* ADCY9 (121151714): adenylate cyclase 9 [K08049; EC 4.6.1.1]
* 121167840: adenylate cyclase 9 [K08049; EC 4.6.1.1]
* GABARAPL1 (121155421): (RefSeq) gamma-aminobutyric acid receptor-associated protein-like 1 [K08341]
* GABARAPL2 (121157904): (RefSeq) gamma-aminobutyric acid receptor-associated protein-like 2 [K08341]
* GABARAP (121170511): gamma-aminobutyric acid receptor-associated protein [K08341]
* ABAT (121152043): 4-aminobutyrate aminotransferase / (S)-3-amino-2-methylpropionate transaminase [K13524; EC 2.6.1.19, 2.6.1.22]
* SLC38A2 (121155516): solute carrier family 38 (sodium-coupled neutral amino acid transporter), member 2 [K14207]
* SLC38A1 (121155515): solute carrier family 38 (sodium-coupled neutral amino acid transporter), member 1 [K14990]
* SLC32A1 (121157096): solute carrier family 32 (vesicular inhibitory amino acid transporter) [K15015]
* PLCL1 (121150763): inactive phospholipase C-like protein 1 [K15375]
* GPHN (121153029): gephyrin [K15376; EC 2.10.1.1, 2.7.7.75]
* PRKCB (121151603): classical protein kinase C beta type [K19662; EC 2.7.11.13]
* PRKCG (121154931): classical protein kinase C gamma type [K19663; EC 2.7.11.13]
* SLC12A5 (121157070): solute carrier family 12 (potassium/chloride transporter), member 5 [K23967]
